Organism: Streptomyces sioyaensis. Proteins placed by automatic annotation (unreviewed entries).

Sub-pathway: 7,8-dihydroneopterin triphosphate from GTP
Step 1 of 1: GTP cyclohydrolase I (EC 3.5.4.16). Genes: folE (EST54_28680, A0A4Q1QLV9), EST54_11630 (A0A4Q1R393)
  GTP + H2O = 7,8-dihydroneopterin 3'-triphosphate + formate + H(+) [RHEA:17473]

Pathway: 7,8-dihydroneopterin triphosphate biosynthesis (cofactor biosynthesis) in Streptomyces sioyaensis.
